EMBL GEMs Streptomyces noursei ATCC 11455: Arginine and proline metabolism
Organism: Streptomyces noursei ATCC 11455
40 reactions and 50 genes.
The model file names no subsystems; reactions are grouped by the subsystem or pathway that their identifiers have in BiGG, VMH, KEGG or MetaCyc, so a group may be only a fragment of its pathway.

1. Acetylornithine deacetylase (ACODA), EC 3.5.1.16
   N2-Acetyl-L-ornithine + H2O => Acetate + Ornithine  (cytosol)
   Genes: WP_067345781.1 or WP_067354017.1

2. Ornithine carbamoyltransferase (OCBT), EC 2.1.3.3
   Carbamoyl phosphate + Ornithine <=> L-Citrulline + H+ + Phosphate  (cytosol)
   Genes: WP_067346233.1 or WP_079143147.1

3. Argininosuccinate synthase (ARGSS), EC 6.3.4.5
   L-Aspartate + ATP + L-Citrulline => AMP + N(omega)-(L-Arginino)succinate + H+ + Diphosphate  (cytosol)
   Genes: WP_067345324.1 or WP_067353709.1

4. Argininosuccinate lyase (ARGSL), EC 4.3.2.1
   N(omega)-(L-Arginino)succinate <=> L-Arginine + Fumarate  (cytosol)
   Genes: argH [WP_039637949_1] or WP_067345324.1

5. L Arginine pyruvate transaminase (ARUH), EC 2.6.1.84
   L-Arginine + Pyruvate <=> L-Alanine + 2-Oxoarginine  (cytosol)
   Genes: WP_067350184.1

6. Oxoarginine decarboxylase (OARGDC), EC 4.1.1.75
   H+ + 2-Oxoarginine => CO2 + 4-Guanidinobutanal  (cytosol)

7. 4 Guanidinobutanoate (GDBTALDH), EC 1.2.1.54
   H2O + Nicotinamide adenine dinucleotide + 4-Guanidinobutanal => 2 H+ + Nicotinamide adenine dinucleotide - reduced + 4 Guanidinobutanoate  (cytosol)
   Genes: WP_079142058.1

8. 4-Guanidinobutanoate amidinohydrolase (GUDBUTNAH), EC 3.5.3.7
   H2O + 4 Guanidinobutanoate => 4-Aminobutanoate + Urea  (cytosol)
   Genes: WP_067351292.1

9. 4-aminobutyrate transaminase (ABTA), EC 2.6.1.19
   4-Aminobutanoate + 2-Oxoglutarate => L-Glutamate + Succinic semialdehyde  (cytosol)
   Genes: WP_067346560.1 or WP_067356659.1 or WP_067358587.1

10. N-acetylglutamate synthase (ACGS), EC 2.3.1.1
   Acetyl-CoA + L-Glutamate => N-Acetyl-L-glutamate + Coenzyme A + H+  (cytosol)
   Genes: WP_067348365.1 or WP_067349142.1 or WP_067353687.1

11. Acetylglutamate kinase (ACGK), EC 2.7.2.8
   N-Acetyl-L-glutamate + ATP => N-Acetyl-L-glutamyl 5-phosphate + ADP  (cytosol)
   Genes: WP_067353689.1

12. N-acetyl-g-glutamyl-phosphate reductase (AGPR), EC 1.2.1.38
   N-Acetyl-L-glutamate 5-semialdehyde + Nicotinamide adenine dinucleotide phosphate + Phosphate <=> N-Acetyl-L-glutamyl 5-phosphate + H+ + Nicotinamide adenine dinucleotide phosphate - reduced  (cytosol)
   Genes: WP_067353684.1

13. Acetylornithine transaminase (ACOTA), EC 2.6.1.11
   N2-Acetyl-L-ornithine + 2-Oxoglutarate <=> N-Acetyl-L-glutamate 5-semialdehyde + L-Glutamate  (cytosol)
   Genes: WP_067345086.1 or WP_067356862.1 or WP_067358587.1 or WP_099055876.1

14. N-acetylornithine deacetylase (NACODA)
   N-Acetyl-L-glutamate 5-semialdehyde + H2O => Acetate + L-Glutamate 5-semialdehyde  (cytosol)
   Genes: WP_067345781.1 or WP_067354017.1

15. L-glutamate 5-semialdehyde dehydratase (spontaneous) (G5SADs)
   L-Glutamate 5-semialdehyde => 1-Pyrroline-5-carboxylate + H+ + H2O  (cytosol)
   Genes: none (spontaneous)

16. 1-pyrroline-5-carboxylate dehydrogenase (P5CD), EC 1.5.1.12
   1-Pyrroline-5-carboxylate + 2 H2O + Nicotinamide adenine dinucleotide => L-Glutamate + H+ + Nicotinamide adenine dinucleotide - reduced  (cytosol)
   Genes: WP_067346707.1 or WP_079142309.1

17. Glutamate 5-kinase (GLU5K), EC 2.7.2.11
   ATP + L-Glutamate => ADP + L-Glutamate 5-phosphate  (cytosol)
   Genes: WP_067358790.1

18. Glutamate-5-semialdehyde dehydrogenase (G5SD), EC 1.2.1.41
   L-Glutamate 5-phosphate + H+ + Nicotinamide adenine dinucleotide phosphate - reduced => L-Glutamate 5-semialdehyde + Nicotinamide adenine dinucleotide phosphate + Phosphate  (cytosol)
   Genes: WP_067351649.1

19. Glutamate 5 semialdehyde dehydrogenase (G5SD2), EC 1.2.1.41
   L-Glutamate 5-phosphate + H+ + Nicotinamide adenine dinucleotide - reduced => L-Glutamate 5-semialdehyde + Nicotinamide adenine dinucleotide + Phosphate  (cytosol)
   Genes: WP_067351649.1

20. 2-keto-4-methylthiobutyrate transamination (UNK3), EC 2.6.1.5, 2.6.1.57
   L-Glutamate + 2-keto-4-methylthiobutyrate => 2-Oxoglutarate + L-Methionine  (cytosol)
   Genes: WP_067346777.1

21. Ornithine transaminase (ORNTA), EC 2.6.1.13
   2-Oxoglutarate + Ornithine => L-Glutamate + L-Glutamate 5-semialdehyde  (cytosol)
   Genes: WP_067348728.1 or WP_099055761.1

22. Putrescine Transaminase (PTRCTA), EC 2.6.1.82
   2-Oxoglutarate + Putrescine => 4-Aminobutanal + L-Glutamate  (cytosol)
   Genes: WP_099055761.1

23. Aminobutyraldehyde dehydrogenase (ABUTD), EC 1.2.1.3
   4-Aminobutanal + H2O + Nicotinamide adenine dinucleotide => 4-Aminobutanoate + 2 H+ + Nicotinamide adenine dinucleotide - reduced  (cytosol)
   Genes: WP_067343591.1 or WP_067346580.1 or WP_067347503.1 or WP_067348482.1

24. Pyrroline-5-carboxylate reductase (P5CR), EC 1.5.1.2
   1-Pyrroline-5-carboxylate + 2 H+ + Nicotinamide adenine dinucleotide phosphate - reduced => Nicotinamide adenine dinucleotide phosphate + L-Proline  (cytosol)
   Genes: WP_067348294.1 or WP_067355775.1

25. Proline dehydrogenase (PROD2), EC 1.5.99.8
   Flavin adenine dinucleotide oxidized + L-Proline => 1-Pyrroline-5-carboxylate + Flavin adenine dinucleotide reduced + H+  (cytosol)
   Genes: WP_067346709.1

26. Pyrroline-5-carboxylate reductase(nadh) (P5CRx), EC 1.5.99.8
   1-Pyrroline-5-carboxylate + 2 H+ + Nicotinamide adenine dinucleotide - reduced => Nicotinamide adenine dinucleotide + L-Proline  (cytosol)
   Genes: WP_067348294.1 or WP_067355775.1

27. Succinate-semialdehyde dehydrogenase (NAD) (SSALx), EC 1.2.1.24
   H2O + Nicotinamide adenine dinucleotide + Succinic semialdehyde => 2 H+ + Nicotinamide adenine dinucleotide - reduced + Succinate  (cytosol)
   Genes: WP_067344219.1 or WP_067346557.1 or (WP_067345038.1 and WP_099055829.1)

28. Succinate-semialdehyde dehydrogenase (NADP) (SSALy), EC 1.2.1.79
   H2O + Nicotinamide adenine dinucleotide phosphate + Succinic semialdehyde => 2 H+ + Nicotinamide adenine dinucleotide phosphate - reduced + Succinate  (cytosol)
   Genes: WP_067345038.1 or WP_067346557.1 or WP_067353389.1 or WP_079142309.1 or WP_099055829.1 or (WP_067345038.1 and WP_099055829.1)

29. Ornithine cyclodeaminase (ORNCD), EC 4.3.1.12
   Ornithine => Ammonium + L-Proline  (cytosol)
   Genes: WP_067355028.1

30. Adenosylmethionine decarboxylase (ADMDC), EC 4.1.1.50
   S-Adenosyl-L-methionine + H+ => S-Adenosylmethioninamine + CO2  (cytosol)

31. Spermidine synthase (SPMS), EC 2.5.1.16
   S-Adenosylmethioninamine + Putrescine => 5-Methylthioadenosine + H+ + Spermidine  (cytosol)
   Genes: WP_067349545.1

32. 5  methylthioadenosine phosphorylase (MTAP), EC 2.4.2.28
   5-Methylthioadenosine + Phosphate => Adenine + 5-Methylthio-5-deoxy-D-ribose 1-phosphate  (cytosol)
   Genes: WP_067350419.1

33. 5-methylthioribose-1-phosphate isomerase (MTRI), EC 5.3.1.23
   5-Methylthio-5-deoxy-D-ribose 1-phosphate <=> 5-Methylthio-5-deoxy-D-ribulose 1-phosphate  (cytosol)
   Genes: WP_067350885.1

34. 5-Methylthio-5-deoxy-D-ribulose 1-phosphate dehydratase (MDRPD), EC 4.2.1.109
   5-Methylthio-5-deoxy-D-ribulose 1-phosphate => H2O + 2,3-diketo-5-methylthio-1-phosphopentane  (cytosol)

35. 2 3 diketo 5 methylthio 1 phosphopentane degradation reaction (DKMPPD2)
   3 H2O + 2,3-diketo-5-methylthio-1-phosphopentane => Formate + 6 H+ + Phosphate + 2-keto-4-methylthiobutyrate  (cytosol)

36. Glutathionylspermidine synthetase (GSPMDS), EC 6.3.1.8, 6.3.1.9
   ATP + Reduced glutathione + Spermidine => ADP + Glutathionylspermidine + H+ + Phosphate  (cytosol)
   Genes: WP_067348197.1

37. Glutathionylspermidine amidase (GSPMDA), EC 3.5.1.-, 3.5.1.78
   Glutathionylspermidine + H2O => Reduced glutathione + Spermidine  (cytosol)
   Genes: WP_067348197.1

38. Agmatinase (AGMT), EC 3.5.3.11
   Agmatine + H2O => Putrescine + Urea  (cytosol)
   Genes: WP_067345763.1 or WP_067351292.1

39. Aminopeptidase (pro-gly) (AMPTASEPG)
   H2O + L-Prolinylglycine => Glycine + L-Proline  (cytosol)
   Genes: WP_067346399.1 or WP_067352435.1

40. Carbamoyl-phosphate synthase (glutamine-hydrolysing) (CBPS), EC 6.3.5.5
   2 ATP + L-Glutamine + H2O + Bicarbonate => 2 ADP + Carbamoyl phosphate + L-Glutamate + 2 H+ + Phosphate  (cytosol)
   Genes: WP_067344674.1 or WP_067353882.1